One subsystem of AGORA2 Alistipes sp HGB5, a genome-scale metabolic model of Alistipes sp HGB5, version 2.01: 7 reactions and 1 gene.

1. Cobinamide adenyltransferase, EC 2.5.1.17
   ATP + Cobinamide + H+ <-> Adenosyl cobinamide + triphosphate(5-)  (cytosol)
   Genes: HMPREF9720_RS06795
   MetaNetX MNXR81868

2. Adenosyl cobinamide kinase, EC 2.7.1.156
   Adenosyl cobinamide + ATP -> Adenosyl cobinamide phosphate + ADP + H+  (cytosol)
   MetaNetX MNXR81559

3. Adenosyl cobinamide phosphate guanyltransferase, EC 2.7.1.156
   Adenosyl cobinamide phosphate + GTP + H+ -> Adenosine-GDP-cobinamide + Diphosphate  (cytosol)
   MetaNetX MNXR356

4. Adenosylcobalamin 5-phosphate synthase, EC 3.1.3.73
   Adenosine-GDP-cobinamide + N1-(alpha-D-ribosyl)-5,6-dimethylbenzimidazole -> Adenosylcobalamin + GMP + H+  (cytosol)
   MetaNetX MNXR81563

5. Oxygen Independent coproporphyrinogen-III oxidase, EC 1.3.99.22
   2 S-Adenosyl-L-methionine + Coproporphyrinogen III -> 2 CO2 + 2 5-Deoxyadenosine + 2 L-methionine + Protoporphyrinogen IX  (cytosol)
   MetaNetX MNXR1273

6. cob(I)yrinic acid a,c-diamide adenosyltransferase, EC 2.5.1.17
   ATP + Cob(I)yrinate a,c diamide + H+ -> Adenosyl cobyrinate diamide + triphosphate(5-)  (cytosol)
   Genes: HMPREF9720_RS06795
   MetaNetX MNXR82082

7. alpha-ribazole 5-phosphate phosphatase, EC 3.1.3.-
   N1-(5-Phospho-alpha-D-ribosyl)-5,6-dimethylbenzimidazole + H2O -> phosphate + N1-(alpha-D-ribosyl)-5,6-dimethylbenzimidazole  (cytosol)
   MetaNetX MNXR4671

Subsystem: Vitamin B12 metabolism